Protein biosynthesis > organelle machinery > mitochondrial ribosome biogenesis > small ribosomal subunit proteome > component mS33
Arabidopsis thaliana, MapMan bin assignment (MapMan store resource 532)

Identifier: 17.6.1.3.23
Parent bin: Protein biosynthesis > organelle machinery > mitochondrial ribosome biogenesis > small ribosomal subunit proteome

Genes assigned to this bin (1):
- AT5G44710 (37S ribosomal protein S27)
